Organism: Ananas comosus
Source: MapMan bin assignment (PLAZA 5.0)

Genes assigned to this bin (1):
- Aco015280

MapMan bin: Chromatin organisation > DNA methylation > RNA-directed DNA methylation (RdDM) pathway > ssRNA polymerase (RDR2)
Identifier: 12.5.1.9
Parent bin: Chromatin organisation > DNA methylation > RNA-directed DNA methylation (RdDM) pathway
